Organism: Oropetium thomaeum
Source: PlantRegMap
Method: promoter motif matches that lie in conserved elements or pass the FunTFBS conservation filter

Targets with a functional binding site (FunTFBS) (13):
Oropetium_20150105_04365, Oropetium_20150105_10185, Oropetium_20150105_11262, Oropetium_20150105_12235, Oropetium_20150105_13703, Oropetium_20150105_14811, Oropetium_20150105_14852, Oropetium_20150105_18426, Oropetium_20150105_18427, Oropetium_20150105_23773, Oropetium_20150105_24058, Oropetium_20150105_25418, Oropetium_20150105_28191

Targets with a motif in a conserved element (56):
Oropetium_20150105_02499, Oropetium_20150105_07936, Oropetium_20150105_07628, Oropetium_20150105_11495, Oropetium_20150105_03844, Oropetium_20150105_15876, Oropetium_20150105_14083, Oropetium_20150105_05393, Oropetium_20150105_17395, Oropetium_20150105_13520, Oropetium_20150105_23261, Oropetium_20150105_19523, Oropetium_20150105_21149, Oropetium_20150105_05779, Oropetium_20150105_15814, Oropetium_20150105_24378, Oropetium_20150105_02323, Oropetium_20150105_19901, Oropetium_20150105_20388, Oropetium_20150105_12704, Oropetium_20150105_07634, Oropetium_20150105_24884, Oropetium_20150105_11978, Oropetium_20150105_02497, Oropetium_20150105_06415,
Oropetium_20150105_20092, Oropetium_20150105_11758, Oropetium_20150105_01231, Oropetium_20150105_24112, Oropetium_20150105_08662, Oropetium_20150105_15294, Oropetium_20150105_13519, Oropetium_20150105_03147, Oropetium_20150105_27314, Oropetium_20150105_04266, Oropetium_20150105_21788, Oropetium_20150105_02224, Oropetium_20150105_07188, Oropetium_20150105_06588, Oropetium_20150105_10689, Oropetium_20150105_17226, Oropetium_20150105_17111, Oropetium_20150105_12840, Oropetium_20150105_00041, Oropetium_20150105_18593, Oropetium_20150105_24602, Oropetium_20150105_25094, Oropetium_20150105_21655, Oropetium_20150105_25195, Oropetium_20150105_12877,
Oropetium_20150105_12733, Oropetium_20150105_15850, Oropetium_20150105_00014, Oropetium_20150105_11619, Oropetium_20150105_11719, Oropetium_20150105_27316

Regulon: Oropetium_20150105_14977 targets
